# RNA processing > pre-mRNA splicing > U1/U2/U4/U5-associated Sm accessory ribonucleoprotein complex > component Sm-E

Organism: Salvia bowleyana
Source: MapMan bin assignment (PLAZA 5.0)

Genes assigned to this bin (1):
- SalBow6G5940

Identifier: 16.2.2.5
Parent bin: RNA processing > pre-mRNA splicing > U1/U2/U4/U5-associated Sm accessory ribonucleoprotein complex
